Tryptophan metabolism in Ruminococcus gnavus ATCC 29149
Subsystem of AGORA2 Ruminococcus gnavus ATCC 29149, a genome-scale metabolic model of Ruminococcus gnavus ATCC 29149, version 2.01. It holds 9 reactions and 13 genes.

1. anthranilate synthase (ANS), EC 4.1.3.27
   chorismate + L-glutamine => anthranilate + L-glutamate + proton + Pyruvate  (cytosol)
   Genes: 411470.6.1139_1.peg or 411470.6.1140_2.peg

2. anthranilate phosphoribosyltransferase (ANPRT), EC 2.4.2.18
   anthranilate + 5-Phospho-alpha-D-ribose 1-diphosphate => Diphosphate + N-(5-Phospho-D-ribosyl)anthranilate  (cytosol)
   Genes: 411470.6.1141_5.peg

3. phosphoribosylanthranilate isomerase (PRAI), EC 5.3.1.24
   N-(5-Phospho-D-ribosyl)anthranilate <=> 1-(2-Carboxyphenylamino)-1-deoxy-D-ribulose 5-phosphate  (cytosol)
   Genes: 411470.6.1142_9_6.peg or 411470.6.1143_6.peg or 411470.6.2608_6.peg

4. indole-3-glycerol-phosphate synthase (IGPS), EC 4.1.1.48
   1-(2-Carboxyphenylamino)-1-deoxy-D-ribulose 5-phosphate + proton => C-(3-Indolyl)-glycerol 3-phosphate + Carbon dioxide + Water  (cytosol)
   Genes: 411470.6.1142_9_6.peg

5. tryptophan synthase (indoleglycerol phosphate) (TRPS1), EC 4.2.1.20
   C-(3-Indolyl)-glycerol 3-phosphate + L-serine => Glyceraldehyde 3-phosphate + Water + L-tryptophan  (cytosol)
   Genes: 411470.6.1144_11.peg or 411470.6.1145_10.peg

6. tryptophan transaminase (TRPTA), EC 2.6.1.27
   2-Oxoglutarate + L-tryptophan <=> L-glutamate + Indolepyruvate  (cytosol)
   Genes: 411470.6.peg.306

7. tryptophan synthase (indoleglycerol phosphate) (TRPS3), EC 4.1.2.8, 4.2.1.20
   C-(3-Indolyl)-glycerol 3-phosphate => Glyceraldehyde 3-phosphate + Indole  (cytosol)
   Genes: 411470.6.peg.1144 and 411470.6.peg.1145

8. tryptophan synthase (indole) (TRPS2), EC 4.2.1.122, 4.2.1.20
   Indole + L-serine => Water + L-tryptophan  (cytosol)
   Genes: 411470.6.peg.1144 and 411470.6.peg.1145

9. anthranilate synthase 2 (ANS2), EC 4.1.3.27
   chorismate + Ammonium => anthranilate + Water + proton + Pyruvate  (cytosol)
   Genes: 411470.6.peg.1139 and 411470.6.peg.1140